One subsystem of EMBL GEMs Bacillus novalis FJAT 14227, a genome-scale metabolic model of Bacillus novalis FJAT 14227: 4 reactions and 2 genes.
The model file names no subsystems; reactions are grouped by the subsystem or pathway that their identifiers have in BiGG, VMH, KEGG or MetaCyc, so a group may be only a fragment of its pathway.

1. Galactose 1 phosphate uridylyltransferase, EC 2.7.7.64
   Alpha-D-Galactose 1-phosphate + H+ + UTP ⇌ Diphosphate + UDPgalactose  (cytosol)
   Genes: WP_066092419.1

2. Raffinose galactohydrolase, EC 3.2.1.22
   H2O + Raffinose → D-Galactose + Sucrose  (cytosol)
   Genes: WP_066096021.1

3. Beta-glucuronidase (tryptophanyl)
   H2O + Tryptophanyl-beta-D-glucuronide → D-Glucuronate + H+ + L-Tryptophan  (cytosol)

4. Glucuronosyltransferase (tryptophanyl)
   L-Tryptophan + UDP-D-glucuronate ⇌ UDP + Tryptophanyl-beta-D-glucuronide  (cytosol)

Genes: WP_066092419.1, WP_066096021.1

Subsystem: Galactose metabolism